Organism: Companilactobacillus heilongjiangensis. Proteins placed by automatic annotation (unreviewed entries).

Other members. Genes: JP39_05845 (A0A0K2LCC5), JP39_05835 (A0A0K2LFW0)

Pathway: isopentenyl diphosphate biosynthesis via mevalonate pathway (isoprenoid biosynthesis) in Companilactobacillus heilongjiangensis.
